Lysine biosynthesis in Sulfuriroseicoccus oceanibius T37

Genome GCF_010681825.2 (Verrucomicrobiota); 8 of 12 orthologous groups present.

- MetL1, Aspartate kinase (COG0527; EC 2.7.2.4): G3M56_RS10630 (WP_164362140.1, 409 aa)
  L-aspartate + ATP = 4-phospho-L-aspartate + ADP
- Asd, Aspartate-semialdehyde dehydrogenase (COG0136; EC 1.2.1.11): G3M56_RS13090 (WP_164365252.1, 335 aa)
  L-aspartate 4-semialdehyde + phosphate + NADP(+) = 4-phospho-L-aspartate + NADPH + H(+)
- DapA, 4-hydroxy-tetrahydrodipicolinate synthase (COG0329; EC 4.3.3.7): G3M56_RS09030 (WP_164363360.1, 295 aa), G3M56_RS10245 (WP_164362285.1, 309 aa)
  L-aspartate 4-semialdehyde + pyruvate = (2S,4S)-4-hydroxy-2,3,4,5-tetrahydrodipicolinate + H2O + H(+)
- DapB, 4-hydroxy-tetrahydrodipicolinate reductase (COG0289; EC 1.17.1.8): G3M56_RS09035 (WP_164363358.1, 244 aa)
  (1) (S)-2,3,4,5-tetrahydrodipicolinate + NAD(+) + H2O = (2S,4S)-4-hydroxy-2,3,4,5-tetrahydrodipicolinate + NADH + H(+). (2) (S)-2,3,4,5-tetrahydrodipicolinate + NADP(+) + H2O = (2S,4S)-4-hydroxy-2,3,4,5-tetrahydrodipicolinate + NADPH + H(+)
- DapF, Diaminopimelate epimerase (COG0253; EC 5.1.1.7): G3M56_RS08220 (WP_235203326.1, 289 aa)
  (2S,6S)-2,6-diaminopimelate = meso-2,6-diaminopimelate
- LysA, Diaminopimelate decarboxylase (COG0019; EC 4.1.1.20): G3M56_RS00370 (WP_164364838.1, 399 aa), G3M56_RS04930 (WP_164364078.1, 432 aa)
  meso-2,6-diaminopimelate + H(+) = L-lysine + CO2
- LysX, LysW-2-aminoadipate ligase (COG0189; EC 6.3.2.43): G3M56_RS03505 (WP_164365633.1, 463 aa), G3M56_RS05005 (WP_164364096.1, 405 aa)
  [amino-group carrier protein]-C-terminal-L-glutamate + L-2-aminoadipate + ATP = [amino-group carrier protein]-C-terminal-N-(1,4-dicarboxybutan-1-yl)-L-glutamine + ADP + phosphate + H(+)
- Saccharopine reductase, EC 1.5.1.10 (COG1748): G3M56_RS10980 (WP_164365616.1, 404 aa)
Not found in this genome: DapD (COG2171), AbgB (COG1473), ARO8 (COG1167), Lys2b (COG3320)
